# Lipid metabolism > lipid degradation > fatty acid degradation > glyoxylate cycle > isocitrate lyase

Organism: Hordeum vulgare
Source: MapMan bin assignment (PLAZA 5.0)

Genes assigned to this bin (1):
- Horvu_MOREX_2H01G300800

Identifier: 5.7.3.6.3
Parent bin: Lipid metabolism > lipid degradation > fatty acid degradation > glyoxylate cycle
